Lysine biosynthesis in Francisella noatunensis subsp. orientalis (strain Toba 04)
Subsystem of Path2Models BMID000000142311, a genome-scale metabolic model of Francisella noatunensis subsp. orientalis (strain Toba 04). It holds 6 reactions and 5 genes.
The model assigns no subsystems; reactions are grouped by the KEGG pathway of their KEGG reaction, so a group may be only a fragment of its pathway. Arrows are two-way because the pipeline did not curate directions.

1. ATP:L-aspartate 4-phosphotransferase (MNXR861_i), EC 2.7.2.4
   ATP + L-aspartate(1-) <=> 4-phosphonato-L-aspartic acid(2-) + ADP  (intracellular)
   Genes: OOM_1094 or OOM_1781

2. L-Aspartate-4-semialdehyde:NADP+ oxidoreductase (phosphorylating) (MNXR832_i), EC 1.2.1.11
   H(+) + 4-phosphonato-L-aspartic acid(2-) + NADPH <=> L-aspartate 4-semialdehyde + NADP(+) + phosphate  (intracellular)
   Genes: OOM_1093

3. L-Homoserine:NAD+ oxidoreductase (MNXR3044_i), EC 1.1.1.3
   H(+) + NADH(2-) + L-aspartate 4-semialdehyde <=> L-homoserine zwitterion + NAD(+)  (intracellular)
   Genes: OOM_1094

4. L-homoserine:NADP+ oxidoreductase (MNXR3045_i), EC 1.1.1.3
   H(+) + L-aspartate 4-semialdehyde + NADPH <=> L-homoserine zwitterion + NADP(+)  (intracellular)
   Genes: OOM_1094

5. UDP-N-acetylmuramoyl-L-alanyl-D-glutamyl-meso-2,6-diaminoheptanedioate:D-alanyl-D-alanine ligase(ADP-forming) (MNXR5251_i), EC 6.3.2.10, 6.3.2.15
   H(+) + UDP-N-acetylmuramoyl-L-alanyl-D-glutamyl-6-carboxy-L-lysyl-D-alanyl-D-alanine + ADP + phosphate <=> UDP-N-acetylmuramoyl-L-alanyl-D-gamma-glutamyl-meso-2,6-diaminoheptanedioate(4-) + ATP + D-alanyl-D-alanine  (intracellular)
   Genes: OOM_1091

6. UDP-N-acetylmuramoyl-L-alanyl-D-glutamate:(L)-meso-2,6-diaminoheptanedioate gamma-ligase (ADP-forming) (MNXR5186_i), EC 6.3.2.13
   H(+) + UDP-N-acetylmuramoyl-L-alanyl-D-gamma-glutamyl-meso-2,6-diaminoheptanedioate(4-) + ADP + phosphate <=> ATP + meso-2,6-diaminopimelic acid dizwitterion + UDP-N-acetylmuramoyl-L-alanyl-D-glutamate(4-)  (intracellular)
   Genes: OOM_1089